One subsystem of EMBL GEMs Lactobacillus vini DSM 20605, a genome-scale metabolic model of Lactobacillus vini DSM 20605: 3 reactions and 2 genes.
The model file names no subsystems; reactions are grouped by the subsystem or pathway that their identifiers have in BiGG, VMH, KEGG or MetaCyc, so a group may be only a fragment of its pathway.

- ATP + Bicarbonate + Pyruvate => ADP + H+ + Oxaloacetate + Phosphate in the cytosol. Pyruvate carboxylase (EC 6.4.1.1), encoded by WP_081580188.1.
- NAD+ + Dihydrolipoamide => H+ + NADH + Lipoamide in the cytosol. Pyruvate dehydrogenase (dihydrolipoamide dehydrogenase) reversible (EC 1.8.1.4), encoded by WP_010580931.1.
- 2-Oxoglutarate + H+ + Lipoamide <=> CO2 + S Succinyldihydrolipoamide in the cytosol. Oxoglutarate dehydrogenase (lipoamide) (EC 1.2.4.2), no gene assigned.

Genes: WP_081580188.1, WP_010580931.1

Subsystem: TCA cycle